Organism: Saccharomonospora viridis DSM 43017. Proteins placed by automatic annotation (unreviewed entries).

Sub-pathway: L-leucine from 3-methyl-2-oxobutanoate
Step 1 of 4: 2-isopropylmalate synthase (EC 2.3.3.13). Genes: leuA (Svir_36410, C7MQR7)
  3-methyl-2-oxobutanoate + acetyl-CoA + H2O = (2S)-2-isopropylmalate + CoA + H(+) [RHEA:21524]
Step 2 of 4: 3-isopropylmalate dehydratase (EC 4.2.1.33). Genes: leuC (Svir_09060, C7MXF5), leuD (Svir_09070, C7MXF6)
  (2R,3S)-3-isopropylmalate = (2S)-2-isopropylmalate [RHEA:32287]
Step 4 of 4: branched-chain-amino-acid transaminase (EC 2.6.1.42). Genes: Svir_10560 (C7MYZ1)
  L-leucine + 2-oxoglutarate = 4-methyl-2-oxopentanoate + L-glutamate [RHEA:18321]
  L-valine + 2-oxoglutarate = 3-methyl-2-oxobutanoate + L-glutamate [RHEA:24813]
  L-isoleucine + 2-oxoglutarate = (S)-3-methyl-2-oxopentanoate + L-glutamate [RHEA:24801]

Pathway: L-leucine biosynthesis (amino-acid biosynthesis) in Saccharomonospora viridis DSM 43017.
